Pathway: Citrate cycle (TCA cycle) - Algibacter luteus
KEGG pathway alut00020
Organism: Algibacter luteus (Prokaryotes > Bacteria > Bacteroidota > Algibacter)
Projected from a reference pathway through KEGG orthologs, so not all of it need apply to this organism.
Class: Metabolism > Carbohydrate metabolism

The citrate cycle (TCA cycle, Krebs cycle) is an important aerobic pathway for the final steps of the oxidation of carbohydrates and fatty acids. The cycle starts with acetyl-CoA, the activated form of acetate, derived from glycolysis and pyruvate oxidation for carbohydrates and from beta oxidation of fatty acids. The two-carbon acetyl group in acetyl-CoA is transferred to the four-carbon compound of oxaloacetate to form the six-carbon compound of citrate. In a series of reactions two carbons in citrate are oxidized to CO2 and the reaction pathway supplies NADH for use in the oxidative phosphorylation and other metabolic processes. The pathway also supplies important precursor metabolites including 2-oxoglutarate. At the end of the cycle the remaining four-carbon part is transformed back to oxaloacetate. According to the genome sequence data, many organisms seem to lack genes for the full cycle, but contain genes for specific segments.

Citrate cycle (TCA cycle, Krebs cycle) (module M00009, complete in this genome)
1) Acetyl-CoA + Oxaloacetate <=> Citrate. Citrate + CoA <=> Acetyl-CoA + H2O + Oxaloacetate (R00351, EC 2.3.3.1). Catalysed by citrate synthase: O5O44_04265.
2) Citrate <=> Isocitrate. Citrate <=> cis-Aconitate + H2O (R01325, EC 4.2.1.3). Catalysed by aconitate hydratase: O5O44_07105; aconitate hydratase 2 / 2-methylisocitrate dehydratase: O5O44_07100. Then: Isocitrate <=> cis-Aconitate + H2O (R01900, EC 4.2.1.3). Catalysed by aconitate hydratase: O5O44_07105; aconitate hydratase 2 / 2-methylisocitrate dehydratase: O5O44_07100. Alternatively: Citrate <=> Isocitrate (R01324, EC 4.2.1.3). Catalysed by aconitate hydratase: O5O44_07105; aconitate hydratase 2 / 2-methylisocitrate dehydratase: O5O44_07100.
3) Isocitrate => 2-Oxoglutarate. Isocitrate + NADP+ <=> Oxalosuccinate + NADPH + H+ (R01899, EC 1.1.1.42). Catalysed by isocitrate dehydrogenase: O5O44_06865. Then: Oxalosuccinate <=> 2-Oxoglutarate + CO2 (R00268, EC 1.1.1.42). Catalysed by isocitrate dehydrogenase: O5O44_06865. Alternatively: Isocitrate + NADP+ <=> 2-Oxoglutarate + CO2 + NADPH + H+ (R00267, EC 1.1.1.42). Catalysed by isocitrate dehydrogenase: O5O44_06865.
4) 2-Oxoglutarate + Enzyme N6-(lipoyl)lysine => [Dihydrolipoyllysine-residue succinyltransferase] S-succinyldihydrolipoyllysine. 2-Oxoglutarate + Thiamin diphosphate <=> 3-Carboxy-1-hydroxypropyl-ThPP + CO2 (R00621, EC 1.2.4.2). Catalysed by 2-oxoglutarate dehydrogenase E1 component: O5O44_00260. Then: 3-Carboxy-1-hydroxypropyl-ThPP + Enzyme N6-(lipoyl)lysine <=> [Dihydrolipoyllysine-residue succinyltransferase] S-succinyldihydrolipoyllysine + Thiamin diphosphate (R03316, EC 1.2.4.2). Catalysed by 2-oxoglutarate dehydrogenase E1 component: O5O44_00260. Alternatively: 2-Oxoglutarate + Enzyme N6-(lipoyl)lysine <=> [Dihydrolipoyllysine-residue succinyltransferase] S-succinyldihydrolipoyllysine + CO2 (R01700, EC 1.2.4.2). Catalysed by 2-oxoglutarate dehydrogenase E1 component: O5O44_00260.
5) [Dihydrolipoyllysine-residue succinyltransferase] S-succinyldihydrolipoyllysine <=> Succinyl-CoA + Enzyme N6-(dihydrolipoyl)lysine. Succinyl-CoA + Enzyme N6-(dihydrolipoyl)lysine <=> CoA + [Dihydrolipoyllysine-residue succinyltransferase] S-succinyldihydrolipoyllysine (R02570, EC 2.3.1.61). Catalysed by 2-oxoglutarate dehydrogenase E2 component (dihydrolipoamide succinyltransferase): odhB (O5O44_00255), O5O44_12425.
6) Enzyme N6-(dihydrolipoyl)lysine <=> Enzyme N6-(lipoyl)lysine. Enzyme N6-(dihydrolipoyl)lysine + NAD+ <=> Enzyme N6-(lipoyl)lysine + NADH + H+ (R07618, EC 1.8.1.4). Catalysed by dihydrolipoyl dehydrogenase: lpdA (O5O44_08065), lpdA (O5O44_11330).
7) Succinyl-CoA <=> Succinate. ATP + Succinate + CoA <=> ADP + Orthophosphate + Succinyl-CoA (R00405, EC 6.2.1.5). Catalysed by succinyl-CoA synthetase alpha subunit: sucD (O5O44_09505); succinyl-CoA synthetase beta subunit: sucC (O5O44_06510).
8) Succinate <=> Fumarate. Quinone + Succinate <=> Hydroquinone + Fumarate (R02164, EC 1.3.5.1). Catalysed by succinate dehydrogenase flavoprotein subunit: O5O44_02730; succinate dehydrogenase iron-sulfur subunit: O5O44_02735; succinate dehydrogenase cytochrome b subunit: O5O44_02725.
9) Fumarate <=> (S)-Malate. (S)-Malate <=> Fumarate + H2O (R01082, EC 4.2.1.2). Catalysed by fumarate hydratase, class II: fumC (O5O44_09955).
10) (S)-Malate <=> Oxaloacetate. (S)-Malate + NAD+ <=> Oxaloacetate + NADH + H+ (R00342, EC 1.1.1.37). Catalysed by malate dehydrogenase: mdh (O5O44_04485).

Pyruvate oxidation, pyruvate => acetyl-CoA (module M00307, complete in this genome)
1) Pyruvate + Thiamin diphosphate => 2-(alpha-Hydroxyethyl)thiamine diphosphate. Pyruvate + Thiamin diphosphate <=> 2-(alpha-Hydroxyethyl)thiamine diphosphate + CO2 (R00014, EC 1.2.4.1). Catalysed by pyruvate dehydrogenase E1 component subunit alpha: pdhA (O5O44_03855); pyruvate dehydrogenase E1 component subunit beta: O5O44_15925.
2) 2-(alpha-Hydroxyethyl)thiamine diphosphate + Enzyme N6-(lipoyl)lysine <=> [Dihydrolipoyllysine-residue acetyltransferase] S-acetyldihydrolipoyllysine + Thiamin diphosphate (R03270, EC 1.2.4.1). Catalysed by pyruvate dehydrogenase E1 component subunit alpha: pdhA; pyruvate dehydrogenase E1 component subunit beta: O5O44_15925.
3) [Dihydrolipoyllysine-residue acetyltransferase] S-acetyldihydrolipoyllysine <=> Acetyl-CoA + Enzyme N6-(dihydrolipoyl)lysine. Acetyl-CoA + Enzyme N6-(dihydrolipoyl)lysine <=> CoA + [Dihydrolipoyllysine-residue acetyltransferase] S-acetyldihydrolipoyllysine (R02569, EC 2.3.1.12). Catalysed by pyruvate dehydrogenase E2 component (dihydrolipoyllysine-residue acetyltransferase): O5O44_03860.
- Alternative to steps 1-3: Pyruvate => Acetyl-CoA. Pyruvate + CoA + NAD+ <=> Acetyl-CoA + CO2 + NADH + H+ (R00209, EC 1.2.1.104). Catalysed by pyruvate dehydrogenase E1 component subunit alpha: pdhA; pyruvate dehydrogenase E1 component subunit beta: O5O44_15925; dihydrolipoyl dehydrogenase: lpdA; pyruvate dehydrogenase E2 component (dihydrolipoyllysine-residue acetyltransferase): O5O44_03860.
4) Enzyme N6-(dihydrolipoyl)lysine <=> Enzyme N6-(lipoyl)lysine. Reaction R07618 (lpdA), as in step 6 of module M00009.

Further reactions
- Oxaloacetate => Phosphoenolpyruvate. ATP + Oxaloacetate <=> ADP + Phosphoenolpyruvate + CO2 (R00341, EC 4.1.1.49). Catalysed by phosphoenolpyruvate carboxykinase (ATP): pckA (O5O44_03070).

Compounds on the reference map, across all species
Pyruvate; Acetyl-CoA; 2-Oxoglutarate; Oxaloacetate; Succinate; Thiamin diphosphate; Phosphoenolpyruvate; Succinyl-CoA; Fumarate; (S)-Malate; Citrate; Isocitrate; cis-Aconitate; 2-(alpha-Hydroxyethyl)thiamine diphosphate; Oxalosuccinate; 3-Carboxy-1-hydroxypropyl-ThPP; Enzyme N6-(lipoyl)lysine; Enzyme N6-(dihydrolipoyl)lysine; [Dihydrolipoyllysine-residue succinyltransferase] S-succinyldihydrolipoyllysine; [Dihydrolipoyllysine-residue acetyltransferase] S-acetyldihydrolipoyllysine

Modules complete in this genome
- Citrate cycle, first carbon oxidation, oxaloacetate => 2-oxoglutarate (M00010)
- Citrate cycle, second carbon oxidation, 2-oxoglutarate => oxaloacetate (M00011)
- Gluconeogenesis, oxaloacetate => fructose-6P (M00003)
- Citrate cycle (TCA cycle, Krebs cycle) (M00009)
- Pyruvate oxidation, pyruvate => acetyl-CoA (M00307)

Related pathways
- Glycolysis / Gluconeogenesis; Ascorbate and aldarate metabolism; Fatty acid biosynthesis; Fatty acid degradation; Oxidative phosphorylation; Arginine biosynthesis; Alanine, aspartate and glutamate metabolism; Valine, leucine and isoleucine degradation; Tyrosine metabolism; D-Amino acid metabolism; Glyoxylate and dicarboxylate metabolism
